Cell Envelope Biosynthesis in Pontibacter indicus LP100
Subsystem of EMBL GEMs Pontibacter indicus LP100, a genome-scale metabolic model of Pontibacter indicus LP100. It holds 105 reactions and 31 genes.
The model file names no subsystems; reactions are grouped by the subsystem or pathway that their identifiers have in BiGG, VMH, KEGG or MetaCyc, so a group may be only a fragment of its pathway.

- Acetoacetyl-ACP + H+ + NADPH <-> (3R)-3-Hydroxyacyl-[acyl-carrier protein] + NADP+ in the cytosol. 3-oxoacyl-[acyl-carrier-protein] reductase (n-C4:0) (EC 1.1.1.100), encoded by WP_076670188.1 or WP_076670783.1 or WP_076670948.1.
- (3R)-3-Hydroxyacyl-[acyl-carrier protein] -> But-2-enoyl-[acyl-carrier protein] + H2O in the cytosol. 3-hydroxyacyl-[acyl-carrier-protein] dehydratase (n-C4:0) (EC 4.2.1.58), no gene assigned.
- But-2-enoyl-[acyl-carrier protein] + H+ + NADH -> Butyryl-ACP (n-C4:0ACP) + NAD+ in the cytosol. Enoyl-[acyl-carrier-protein] reductase (NADH) (n-C4:0) (EC 2.3.1.-), encoded by WP_076672003.1.
- Butyryl-ACP (n-C4:0ACP) + H+ + Malonyl-[acyl-carrier protein] -> 3-Oxohexanoyl-[acyl-carrier protein] + Acyl carrier protein + CO2 in the cytosol. 3-oxoacyl-[acyl-carrier-protein] synthase (n-C6:0) (EC 2.3.1.86), encoded by WP_076666376.1 or WP_076669842.1 or WP_076671332.1.
- 3-Oxohexanoyl-[acyl-carrier protein] + H+ + NADPH <-> (R)-3-Hydroxyhexanoyl-[acyl-carrier protein] + NADP+ in the cytosol. 3-oxoacyl-[acyl-carrier-protein] reductase (n-C6:0) (EC 2.3.1.86), encoded by WP_076670188.1 or WP_076670783.1 or WP_076670948.1.
- (R)-3-Hydroxyhexanoyl-[acyl-carrier protein] -> H2O + Trans-Hex-2-enoyl-[acyl-carrier protein] in the cytosol. 3-hydroxyacyl-[acyl-carrier-protein] dehydratase (n-C6:0) (EC 4.2.1.59), no gene assigned.
- H+ + NADH + Trans-Hex-2-enoyl-[acyl-carrier protein] -> Hexanoyl-ACP (n-C6:0ACP) + NAD+ in the cytosol. Enoyl-[acyl-carrier-protein] reductase (NADH) (n-C6:0) (EC 2.3.1.-), encoded by WP_076672003.1.
- H+ + Hexanoyl-ACP (n-C6:0ACP) + Malonyl-[acyl-carrier protein] -> 3-Oxooctanoyl-[acyl-carrier protein] + Acyl carrier protein + CO2 in the cytosol. 3-oxoacyl-[acyl-carrier-protein] synthase (n-C8:0) (EC 2.3.1.86), encoded by WP_076666376.1 or WP_076669842.1 or WP_076671332.1.
- 3-Oxooctanoyl-[acyl-carrier protein] + H+ + NADPH <-> (R)-3-Hydroxyoctanoyl-[acyl-carrier protein] + NADP+ in the cytosol. 3-oxoacyl-[acyl-carrier-protein] reductase (n-C8:0) (EC 2.3.1.86), encoded by WP_076670188.1 or WP_076670783.1 or WP_076670948.1.
- (R)-3-Hydroxyoctanoyl-[acyl-carrier protein] -> H2O + Trans-Oct-2-enoyl-[acyl-carrier protein] in the cytosol. 3-hydroxyacyl-[acyl-carrier-protein] dehydratase (n-C8:0) (EC 4.2.1.59), no gene assigned.
- H+ + NADH + Trans-Oct-2-enoyl-[acyl-carrier protein] -> NAD+ + Octanoyl-ACP (n-C8:0ACP) in the cytosol. Enoyl-[acyl-carrier-protein] reductase (NADH) (n-C8:0) (EC 2.3.1.-), encoded by WP_076672003.1.
- H+ + Malonyl-[acyl-carrier protein] + Octanoyl-ACP (n-C8:0ACP) -> 3-Oxodecanoyl-[acyl-carrier protein] + Acyl carrier protein + CO2 in the cytosol. 3-oxoacyl-[acyl-carrier-protein] synthase (n-C10:0) (EC 2.3.1.86), encoded by WP_076666376.1 or WP_076669842.1 or WP_076671332.1.
- 3-Oxodecanoyl-[acyl-carrier protein] + H+ + NADPH <-> (R)-3-Hydroxydecanoyl-[acyl-carrier protein] + NADP+ in the cytosol. 3-oxoacyl-[acyl-carrier-protein] reductase (n-C10:0) (EC 2.3.1.86), encoded by WP_076670188.1 or WP_076670783.1 or WP_076670948.1.
- (R)-3-Hydroxydecanoyl-[acyl-carrier protein] -> H2O + Trans-Dec-2-enoyl-[acyl-carrier protein] in the cytosol. 3-hydroxyacyl-[acyl-carrier-protein] dehydratase (n-C10:0) (EC 4.2.1.59), no gene assigned.
- H+ + NADH + Trans-Dec-2-enoyl-[acyl-carrier protein] -> Decanoyl-ACP (n-C10:0ACP) + NAD+ in the cytosol. Enoyl-[acyl-carrier-protein] reductase (NADH) (n-C10:0) (EC 2.3.1.-), encoded by WP_076672003.1.
- Decanoyl-ACP (n-C10:0ACP) + H+ + Malonyl-[acyl-carrier protein] -> 3-Oxododecanoyl-[acyl-carrier protein] + Acyl carrier protein + CO2 in the cytosol. 3-oxoacyl-[acyl-carrier-protein] synthase (n-C12:0) (EC 2.3.1.86), encoded by WP_076666376.1 or WP_076669842.1 or WP_076671332.1.
- 3-Oxododecanoyl-[acyl-carrier protein] + H+ + NADPH <-> (R)-3-Hydroxydodecanoyl-[acyl-carrier protein] + NADP+ in the cytosol. 3-oxoacyl-[acyl-carrier-protein] reductase (n-C12:0) (EC 2.3.1.86), encoded by WP_076670188.1 or WP_076670783.1 or WP_076670948.1.
- (R)-3-Hydroxydodecanoyl-[acyl-carrier protein] -> H2O + Trans-Dodec-2-enoyl-[acyl-carrier protein] in the cytosol. 3-hydroxyacyl-[acyl-carrier-protein] dehydratase (n-C12:0) (EC 4.2.1.59), no gene assigned.
- H+ + NADH + Trans-Dodec-2-enoyl-[acyl-carrier protein] -> Dodecanoyl-ACP (n-C12:0ACP) + NAD+ in the cytosol. Enoyl-[acyl-carrier-protein] reductase (NADH) (n-C12:0) (EC 2.3.1.-), encoded by WP_076672003.1.
- Dodecanoyl-ACP (n-C12:0ACP) + H+ + Malonyl-[acyl-carrier protein] -> 3-Oxotetradecanoyl-[acyl-carrier protein] + Acyl carrier protein + CO2 in the cytosol. 3-oxoacyl-[acyl-carrier-protein] synthase (n-C14:0) (EC 2.3.1.86), encoded by WP_076666376.1 or WP_076669842.1 or WP_076671332.1.
- 3-Oxotetradecanoyl-[acyl-carrier protein] + H+ + NADPH <-> (R)-3-Hydroxytetradecanoyl-[acyl-carrier protein] + NADP+ in the cytosol. 3-oxoacyl-[acyl-carrier-protein] reductase (n-C14:0) (EC 2.3.1.86), encoded by WP_076670188.1 or WP_076670783.1 or WP_076670948.1.
- (R)-3-Hydroxytetradecanoyl-[acyl-carrier protein] -> H2O + Trans-Tetradec-2-enoyl-[acyl-carrier protein] in the cytosol. 3-hydroxyacyl-[acyl-carrier-protein] dehydratase (n-C14:0) (EC 4.2.1.59), no gene assigned.
- H+ + NADH + Trans-Tetradec-2-enoyl-[acyl-carrier protein] -> Myristoyl-ACP (n-C14:0ACP) + NAD+ in the cytosol. Enoyl-[acyl-carrier-protein] reductase (NADH) (n-C14:0) (EC 2.3.1.-), encoded by WP_076672003.1.
- H+ + Malonyl-[acyl-carrier protein] + Myristoyl-ACP (n-C14:0ACP) -> 3-Oxohexadecanoyl-[acyl-carrier protein] + Acyl carrier protein + CO2 in the cytosol. 3-oxoacyl-[acyl-carrier-protein] synthase (n-C16:0) (EC 2.3.1.86), encoded by WP_076666376.1 or WP_076669842.1 or WP_076671332.1.
- 3-Oxohexadecanoyl-[acyl-carrier protein] + H+ + NADPH <-> R-3-hydroxypalmitoyl-[acyl-carrier protein] + NADP+ in the cytosol. 3-oxoacyl-[acyl-carrier-protein] reductase (n-C16:0) (EC 2.3.1.86), encoded by WP_076670188.1 or WP_076670783.1 or WP_076670948.1.
- R-3-hydroxypalmitoyl-[acyl-carrier protein] -> H2O + Trans-Hexadec-2-enoyl-[acyl-carrier protein] in the cytosol. 3-hydroxyacyl-[acyl-carrier-protein] dehydratase (n-C16:0) (EC 4.2.1.59), no gene assigned.
- H+ + NADH + Trans-Hexadec-2-enoyl-[acyl-carrier protein] -> NAD+ + Palmitoyl-ACP (n-C16:0ACP) in the cytosol. Enoyl-[acyl-carrier-protein] reductase (NADH) (n-C16:0) (EC 1.3.1.9), encoded by WP_076672003.1.
- H+ + Malonyl-[acyl-carrier protein] + Palmitoyl-ACP (n-C16:0ACP) -> 3-Oxooctadecanoyl-[acyl-carrier protein] + Acyl carrier protein + CO2 in the cytosol. 3-oxoacyl-[acyl-carrier-protein] synthase (n-C18:0) (EC 2.3.1.41), encoded by WP_076666376.1 or WP_076669842.1 or WP_076671332.1.
- 3-Oxooctadecanoyl-[acyl-carrier protein] + H+ + NADPH <-> (R)-3-Hydroxyoctadecanoyl-[acyl-carrier protein] + NADP+ in the cytosol. 3-oxoacyl-[acyl-carrier-protein] reductase (n-C18:0) (EC 1.1.1.100), encoded by WP_076670188.1 or WP_076670783.1 or WP_076670948.1.
- (R)-3-Hydroxyoctadecanoyl-[acyl-carrier protein] -> H2O + Trans-octadec-2-enoyl-[acyl-carrier protein] in the cytosol. 3-hydroxyacyl-[acyl-carrier-protein] dehydratase (n-C18:0) (EC 4.2.1.61), no gene assigned.
- H+ + NADH + Trans-octadec-2-enoyl-[acyl-carrier protein] -> NAD+ + Octadecanoyl-ACP (n-C18:0ACP) in the cytosol. Enoyl-[acyl-carrier-protein] reductase (NADH) (n-C18:0) (EC 1.3.1.9), encoded by WP_076672003.1.
- H+ + NADPH + Trans-octadec-2-enoyl-[acyl-carrier protein] -> NADP+ + Octadecanoyl-ACP (n-C18:0ACP) in the cytosol. Enoyl-[acyl-carrier-protein] reductase (NADPH) (n-C18:0) (EC 1.3.1.10), encoded by WP_076672003.1.
- Acyl carrier protein + ATP + Tetradecanoate (n-C14:0) -> AMP + Myristoyl-ACP (n-C14:0ACP) + Diphosphate in the cytosol. Acyl-[acyl-carrier-protein] synthetase (n-C14:0) (EC 6.2.1.20), no gene assigned.
- H2O + Myristoyl-ACP (n-C14:0ACP) -> Acyl carrier protein + H+ + Tetradecanoate (n-C14:0) in the cytosol. Fatty-acyl-ACP hydrolase (EC 3.1.2.14), encoded by WP_076666130.1.
- Acyl carrier protein + ATP + Tetradecenoate (n-C14:1) -> AMP + Diphosphate + Cis-tetradec-7-enoyl-[acyl-carrier protein] (n-C14:1) in the cytosol. Acyl-[acyl-carrier-protein] synthetase  (n-C14:1) (EC 6.2.1.20), no gene assigned.
- H+ + Malonyl-[acyl-carrier protein] + Cis-tetradec-7-enoyl-[acyl-carrier protein] (n-C14:1) -> 3-oxo-cis-palm-9-eoyl-[acyl-carrier protein] + Acyl carrier protein + CO2 in the cytosol. 3-oxoacyl-[acyl-carrier-protein] synthase (n-C16:1) (EC 2.3.1.41), encoded by WP_076666376.1 or WP_076669842.1 or WP_076671332.1.
- 3-oxo-cis-palm-9-eoyl-[acyl-carrier protein] + H+ + NADPH -> (R)-3-hydroxy-cis-palm-9-eoyl-[acyl-carrier protein] + NADP+ in the cytosol. 3-oxoacyl-[acyl-carrier-protein] reductase (n-C16:1) (EC 1.1.1.100), encoded by WP_076670188.1 or WP_076670783.1 or WP_076670948.1.
- (R)-3-hydroxy-cis-palm-9-eoyl-[acyl-carrier protein] -> H2O + Trans-3-cis-9-palmitoleoyl-[acyl-carrier protein] in the cytosol. 3-hydroxyacyl-[acyl-carrier-protein] dehydratase (n-C16:1) (EC 4.2.1.61), no gene assigned.
- H+ + NADH + Trans-3-cis-9-palmitoleoyl-[acyl-carrier protein] -> Cis-hexadec-9-enoyl-[acyl-carrier protein] (n-C16:1) + NAD+ in the cytosol. Enoyl-[acyl-carrier-protein] reductase (NADH) (n-C16:1) (EC 1.3.1.9), encoded by WP_076672003.1.
- H+ + Cis-hexadec-9-enoyl-[acyl-carrier protein] (n-C16:1) + Malonyl-[acyl-carrier protein] -> 3-oxo-cis-vacc-11-enoyl-[acyl-carrier protein] + Acyl carrier protein + CO2 in the cytosol. 3-oxoacyl-[acyl-carrier-protein] synthase (n-C18:1) (EC 2.3.1.179), encoded by WP_076666376.1 or WP_076669842.1 or WP_076671332.1.
- 3-oxo-cis-vacc-11-enoyl-[acyl-carrier protein] + H+ + NADPH -> (R)-3-hydroxy-cis-vacc-11-enoyl-[acyl-carrier protein] + NADP+ in the cytosol. 3-oxoacyl-[acyl-carrier-protein] reductase (n-C18:1) (EC 1.1.1.100), encoded by WP_076670188.1 or WP_076670783.1 or WP_076670948.1.
- (R)-3-hydroxy-cis-vacc-11-enoyl-[acyl-carrier protein] -> H2O + Trans-3-cis-11-vacceoyl-[acyl-carrier protein] in the cytosol. 3-hydroxyacyl-[acyl-carrier-protein] dehydratase (n-C18:1) (EC 4.2.1.61), no gene assigned.
- H+ + NADH + Trans-3-cis-11-vacceoyl-[acyl-carrier protein] -> NAD+ + Cis-octadec-11-enoyl-[acyl-carrier protein] (n-C18:1) in the cytosol. Enoyl-[acyl-carrier-protein] reductase (NADH) (n-C18:1) (EC 1.3.1.9), encoded by WP_076672003.1.
- H+ + NADPH + Trans-3-cis-11-vacceoyl-[acyl-carrier protein] -> NADP+ + Cis-octadec-11-enoyl-[acyl-carrier protein] (n-C18:1) in the cytosol. Enoyl-[acyl-carrier-protein] reductase (NADPH) (n-C18:1) (EC 1.3.1.10), encoded by WP_076672003.1.
- Acyl carrier protein + ATP + Hexadecenoate (n-C16:1) -> AMP + Cis-hexadec-9-enoyl-[acyl-carrier protein] (n-C16:1) + Diphosphate in the cytosol. Acyl-[acyl-carrier-protein] synthetase  (n-C16:1), no gene assigned.
- H2O + Cis-hexadec-9-enoyl-[acyl-carrier protein] (n-C16:1) -> Acyl carrier protein + H+ + Hexadecenoate (n-C16:1) in the cytosol. Fatty-acyl-ACP hydrolase (EC 3.1.2.14), encoded by WP_076666130.1.
- Acyl carrier protein + ATP + Dodecanoate (n-C12:0) -> AMP + Dodecanoyl-ACP (n-C12:0ACP) + Diphosphate in the cytosol. Acyl-[acyl-carrier-protein] synthetase  (n-C12:0) (EC 6.2.1.), no gene assigned.
- Dodecanoyl-ACP (n-C12:0ACP) + H2O -> Acyl carrier protein + Dodecanoate (n-C12:0) + H+ in the cytosol. Fatty-acyl-ACP hydrolase (EC 3.1.2.21), encoded by WP_076666130.1.
- Acyl carrier protein + ATP + Decanoate (n-C10:0) -> AMP + Decanoyl-ACP (n-C10:0ACP) + Diphosphate in the cytosol. Acyl-[acyl-carrier-protein] synthetase  (n-C10:0) (EC 6.2.1.20), no gene assigned.
- Decanoyl-ACP (n-C10:0ACP) + H2O -> Acyl carrier protein + Decanoate (n-C10:0) + H+ in the cytosol. Fatty-acyl-ACP hydrolase (EC 3.1.2.21), encoded by WP_076666130.1.
- Acyl carrier protein + ATP + Octanoate (n-C8:0) -> AMP + Octanoyl-ACP (n-C8:0ACP) + Diphosphate in the cytosol. Acyl-[acyl-carrier-protein] synthetase  (n-C8:0) (EC 6.2.1.), no gene assigned.
- H2O + Octanoyl-ACP (n-C8:0ACP) -> Acyl carrier protein + H+ + Octanoate (n-C8:0) in the cytosol. Fatty-acyl-ACP hydrolase (EC 3.1.2.21), encoded by WP_076666130.1.
- H+ + NADPH + Trans-3-cis-9-palmitoleoyl-[acyl-carrier protein] -> Cis-hexadec-9-enoyl-[acyl-carrier protein] (n-C16:1) + NADP+ in the cytosol. Enoyl-[acyl-carrier-protein] reductase (NADPH) (n-C16:1) (EC 1.3.1.10), encoded by WP_076672003.1.
- H2O + Cis-tetradec-7-enoyl-[acyl-carrier protein] (n-C14:1) -> Acyl carrier protein + H+ + Tetradecenoate (n-C14:1) in the cytosol. Fatty-acyl-ACP hydrolase (EC 3.1.2.14), encoded by WP_076666130.1.
- H2O + Palmitoyl-ACP (n-C16:0ACP) -> Acyl carrier protein + H+ + Hexadecanoate (n-C16:0) in the cytosol. Fatty-acyl-ACP hydrolase (EC 3.1.2.14), encoded by WP_076666130.1.
- H+ + NADPH + Trans-Hexadec-2-enoyl-[acyl-carrier protein] -> NADP+ + Palmitoyl-ACP (n-C16:0ACP) in the cytosol. Enoyl-[acyl-carrier-protein] reductase (NADPH) (n-C16:0) (EC 1.3.1.10), encoded by WP_076672003.1.
- H+ + NADPH + Trans-Tetradec-2-enoyl-[acyl-carrier protein] -> Myristoyl-ACP (n-C14:0ACP) + NADP+ in the cytosol. Enoyl-[acyl-carrier-protein] reductase (NADPH) (n-C14:0) (EC 2.3.1.86), encoded by WP_076672003.1.
- H+ + NADPH + Trans-Dodec-2-enoyl-[acyl-carrier protein] -> Dodecanoyl-ACP (n-C12:0ACP) + NADP+ in the cytosol. Enoyl-[acyl-carrier-protein] reductase (NADPH) (n-C12:0) (EC 2.3.1.86), encoded by WP_076672003.1.
- H+ + NADPH + Trans-Dec-2-enoyl-[acyl-carrier protein] -> Decanoyl-ACP (n-C10:0ACP) + NADP+ in the cytosol. Enoyl-[acyl-carrier-protein] reductase (NADPH) (n-C10:0) (EC 2.3.1.86), encoded by WP_076672003.1.
- Trans-Dec-2-enoyl-[acyl-carrier protein] <-> Cis-dec-3-enoyl-[acyl-carrier protein] (n-C10:1) in the cytosol. Trans-2-decenoyl-ACP isomerase, no gene assigned.
- Cis-dec-3-enoyl-[acyl-carrier protein] (n-C10:1) + H+ + Malonyl-[acyl-carrier protein] -> 3-oxo-cis-dodec-5-enoyl-[acyl-carrier protein] + Acyl carrier protein + CO2 in the cytosol. 3-oxoacyl-[acyl-carrier-protein] synthase (n-C12:1) (EC 2.3.1.41), encoded by WP_076666376.1 or WP_076669842.1 or WP_076671332.1.
- 3-oxo-cis-dodec-5-enoyl-[acyl-carrier protein] + H+ + NADPH -> (R)-3-hydroxy-cis-dodec-5-enoyl-[acyl-carrier protein] + NADP+ in the cytosol. 3-oxoacyl-[acyl-carrier-protein] reductase (n-C12:1) (EC 1.1.1.100), encoded by WP_076670188.1 or WP_076670783.1 or WP_076670948.1.
- (R)-3-hydroxy-cis-dodec-5-enoyl-[acyl-carrier protein] -> H2O + Trans-3-cis-5-dodecenoyl-[acyl-carrier protein] in the cytosol. 3-hydroxyacyl-[acyl-carrier-protein] dehydratase (n-C12:1) (EC 4.2.1.61), no gene assigned.
- H+ + NADH + Trans-3-cis-5-dodecenoyl-[acyl-carrier protein] -> Cis-dodec-5-enoyl-[acyl-carrier protein] (n-C12:1) + NAD+ in the cytosol. Enoyl-[acyl-carrier-protein] reductase (NADH) (n-C12:1) (EC 1.3.1.9), encoded by WP_076672003.1.
- Cis-dodec-5-enoyl-[acyl-carrier protein] (n-C12:1) + H+ + Malonyl-[acyl-carrier protein] -> 3-oxo-cis-myristol-7-eoyl-[acyl-carrier protein] + Acyl carrier protein + CO2 in the cytosol. 3-oxoacyl-[acyl-carrier-protein] synthase (n-C14:1) (EC 2.3.1.41), encoded by WP_076666376.1 or WP_076669842.1 or WP_076671332.1.
- 3-oxo-cis-myristol-7-eoyl-[acyl-carrier protein] + H+ + NADPH -> (R)-3-hydroxy-cis-myristol-7-eoyl-[acyl-carrier protein] + NADP+ in the cytosol. 3-oxoacyl-[acyl-carrier-protein] reductase (n-C14:1) (EC 1.1.1.100), encoded by WP_076670188.1 or WP_076670783.1 or WP_076670948.1.
- (R)-3-hydroxy-cis-myristol-7-eoyl-[acyl-carrier protein] -> H2O + Trans-3-cis-7-myristoleoyl-[acyl-carrier protein] in the cytosol. 3-hydroxyacyl-[acyl-carrier-protein] dehydratase (n-C14:1) (EC 4.2.1.61), no gene assigned.
- H+ + NADH + Trans-3-cis-7-myristoleoyl-[acyl-carrier protein] -> NAD+ + Cis-tetradec-7-enoyl-[acyl-carrier protein] (n-C14:1) in the cytosol. Enoyl-[acyl-carrier-protein] reductase (NADH) (n-C14:1) (EC 1.3.1.9), encoded by WP_076672003.1.
- H+ + NADPH + Trans-3-cis-7-myristoleoyl-[acyl-carrier protein] -> NADP+ + Cis-tetradec-7-enoyl-[acyl-carrier protein] (n-C14:1) in the cytosol. Enoyl-[acyl-carrier-protein] reductase (NADPH) (n-C14:1) (EC 1.3.1.10), encoded by WP_076672003.1.
- H+ + NADPH + Trans-3-cis-5-dodecenoyl-[acyl-carrier protein] -> Cis-dodec-5-enoyl-[acyl-carrier protein] (n-C12:1) + NADP+ in the cytosol. Enoyl-[acyl-carrier-protein] reductase (NADPH) (n-C12:1) (EC 1.3.1.10), encoded by WP_076672003.1.
- H+ + NADPH + Trans-Oct-2-enoyl-[acyl-carrier protein] -> NADP+ + Octanoyl-ACP (n-C8:0ACP) in the cytosol. Enoyl-[acyl-carrier-protein] reductase (NADPH) (n-C8:0) (EC 2.3.1.86), encoded by WP_076672003.1.
- H+ + NADPH + Trans-Hex-2-enoyl-[acyl-carrier protein] -> Hexanoyl-ACP (n-C6:0ACP) + NADP+ in the cytosol. Enoyl-[acyl-carrier-protein] reductase (NADPH) (n-C6:0) (EC 2.3.1.86), encoded by WP_076672003.1.
- But-2-enoyl-[acyl-carrier protein] + H+ + NADPH -> Butyryl-ACP (n-C4:0ACP) + NADP+ in the cytosol. Enoyl-[acyl-carrier-protein] reductase (NADPH) (n-C4:0) (EC 2.3.1.86), encoded by WP_076672003.1.
- 2 D-Alanine + ATP <-> ADP + D-Alanyl-D-alanine + H+ + Phosphate in the cytosol. D-alanine-D-alanine ligase (reversible) (EC 6.3.2.4), encoded by WP_076667199.1.
- D-Alanyl-D-alanine + ATP + UDP-N-acetylmuramoyl-L-alanyl-D-gamma-glutamyl-meso-2,6-diaminopimelate -> ADP + H+ + Phosphate + UDP-N-acetylmuramoyl-L-alanyl-D-glutamyl-meso-2,6-diaminopimeloyl-D-alanyl-D-alanine in the cytosol. UDP-N-acetylmuramoyl-L-alanyl-D-glutamyl-meso-2,6-diaminopimeloyl-D-alanyl-D-alanine synthetase (EC 6.3.2.10), encoded by WP_076668952.1.
- Undecaprenyl phosphate + UDP-N-acetylmuramoyl-L-alanyl-D-glutamyl-meso-2,6-diaminopimeloyl-D-alanyl-D-alanine -> Undecaprenyl-diphospho-N-acetylmuramoyl-L-alanyl-D-glutamyl-meso-2,6-diaminopimeloyl-D-alanyl-D-alanine + UMP in the cytosol. Phospho-N-acetylmuramoyl-pentapeptide-transferase (meso-2,6-diaminopimelate) (EC 2.7.8.13), encoded by WP_076667312.1.
- UDP-N-acetyl-D-glucosamine + Undecaprenyl-diphospho-N-acetylmuramoyl-L-alanyl-D-glutamyl-meso-2,6-diaminopimeloyl-D-alanyl-D-alanine -> H+ + Undecaprenyl-diphospho-N-acetylmuramoyl-(N-acetylglucosamine)-L-ala-D-glu-meso-2,6-diaminopimeloyl-D-ala-D-ala + UDP in the cytosol. UDP-N-acetylglucosamine-N-acetylmuramyl-(pentapeptide)pyrophosphoryl-undecaprenol N-acetylglucosamine transferase (EC 2.4.1.227), encoded by WP_076667306.1.
- H2O + Tetradecanoyl-CoA (n-C14:0CoA) -> CoA + H+ + Tetradecanoate (n-C14:0) in the cytosol. Fatty-acid-CoA thioesterase (tetradecanoate) (EC 3.1.2.2), encoded by WP_076666210.1.
- ATP [cytosol] + CoA [cytosol] + Dodecanoate (n-C12:0) [periplasm] + H+ [periplasm] -> AMP [cytosol] + Dodecanoyl-CoA (n-C12:0CoA) [cytosol] + H+ [cytosol] + Diphosphate [cytosol]. Fatty-acid-CoA ligase (dodecanoate transport via vectoral Co-A coupling), no gene assigned.
- ATP [cytosol] + CoA [cytosol] + H+ [periplasm] + Tetradecenoate (n-C14:1) [periplasm] -> AMP [cytosol] + H+ [cytosol] + Diphosphate [cytosol] + Tetradecenoyl-CoA (n-C14:1CoA) [cytosol]. Fatty-acid-CoA ligase (tetradecenoate transport via vectoral Co-A coupling), no gene assigned.
- ATP [cytosol] + CoA [cytosol] + H+ [periplasm] + Hexadecanoate (n-C16:0) [periplasm] -> AMP [cytosol] + H+ [cytosol] + Palmitoyl-CoA (n-C16:0CoA) [cytosol] + Diphosphate [cytosol]. Fatty-acid-CoA ligase (hexadecanoate transport via vectoral Co-A coupling), no gene assigned.
- H2O + Palmitoyl-CoA (n-C16:0CoA) -> CoA + H+ + Hexadecanoate (n-C16:0) in the cytosol. Fatty-acid-CoA thioesterase (hexadecanoate) (EC 3.1.2.22), encoded by WP_076666210.1.
- ATP [cytosol] + CoA [cytosol] + H+ [periplasm] + Hexadecenoate (n-C16:1) [periplasm] -> AMP [cytosol] + H+ [cytosol] + Hexadecenoyl-CoA (n-C16:1CoA) [cytosol] + Diphosphate [cytosol]. Fatty-acid-CoA ligase (hexadecenoate transport via vectoral Co-A coupling), no gene assigned.
- H2O + Hexadecenoyl-CoA (n-C16:1CoA) -> CoA + H+ + Hexadecenoate (n-C16:1) in the cytosol. Fatty-acid-CoA thioesterase (hexadecenoate), encoded by WP_076666210.1.
- ATP [cytosol] + CoA [cytosol] + H+ [periplasm] + Octadecanoate (n-C18:0) [periplasm] -> AMP [cytosol] + H+ [cytosol] + Diphosphate [cytosol] + Stearoyl-CoA (n-C18:0CoA) [cytosol]. Fatty-acid-CoA ligase (octadecanoate transport via vectoral Co-A coupling), no gene assigned.
- ATP [cytosol] + CoA [cytosol] + H+ [periplasm] + Octadecenoate (n-C18:1) [periplasm] -> AMP [cytosol] + H+ [cytosol] + Octadecenoyl-CoA (n-C18:1CoA) [cytosol] + Diphosphate [cytosol]. Fatty-acid-CoA ligase (octadecenoate transport via vectoral Co-A coupling), no gene assigned.
- Acetyl-CoA + D-Glucosamine 1-phosphate -> N-Acetyl-D-glucosamine 1-phosphate + CoA + H+ in the cytosol. Glucosamine-1-phosphate N-acetyltransferase (EC 2.3.1.157), encoded by WP_076669389.1.
- N-Acetyl-D-glucosamine 1-phosphate + H+ + UTP -> Diphosphate + UDP-N-acetyl-D-glucosamine in the cytosol. UDP-N-acetylglucosamine diphosphorylase (EC 2.7.7.23), encoded by WP_076669389.1.
- Phosphoenolpyruvate + UDP-N-acetyl-D-glucosamine -> Phosphate + UDP-N-acetyl-3-O-(1-carboxyvinyl)-D-glucosamine in the cytosol. UDP-N-acetylglucosamine 1-carboxyvinyltransferase (EC 2.5.1.7), encoded by WP_076666550.1.
- H+ + NADPH + UDP-N-acetyl-3-O-(1-carboxyvinyl)-D-glucosamine -> NADP+ + UDP-N-acetylmuramate in the cytosol. UDP-N-acetylenolpyruvoylglucosamine reductase (EC 1.3.1.98), encoded by WP_076666560.1.
- L-Alanine + ATP + UDP-N-acetylmuramate -> ADP + H+ + Phosphate + UDP-N-acetylmuramoyl-L-alanine in the cytosol. UDP-N-acetylmuramoyl-L-alanine synthetase (EC 6.3.2.8), encoded by WP_076667304.1.
- ATP + D-Glutamate + UDP-N-acetylmuramoyl-L-alanine -> ADP + H+ + Phosphate + UDP-N-acetylmuramoyl-L-alanyl-D-glutamate in the cytosol. UDP-N-acetylmuramoyl-L-alanyl-D-glutamate synthetase (EC 6.3.2.9), encoded by WP_076667310.1.
- Meso-2,6-Diaminoheptanedioate + ATP + UDP-N-acetylmuramoyl-L-alanyl-D-glutamate -> ADP + H+ + Phosphate + UDP-N-acetylmuramoyl-L-alanyl-D-gamma-glutamyl-meso-2,6-diaminopimelate in the cytosol. UDP-N-acetylmuramoyl-L-alanyl-D-glutamyl-meso-2,6-diaminopimelate synthetase (EC 6.3.2.13), encoded by WP_076667314.1.
- D-Glucose 1-phosphate + H+ + UTP -> Diphosphate + UDPglucose in the cytosol. UTP-glucose-1-phosphate uridylyltransferase (irreversible) (EC 2.7.7.9), encoded by WP_076668094.1.
- H2O + 2 NAD+ + UDPglucose -> 3 H+ + 2 NADH + UDP-D-glucuronate in the cytosol. UDPglucose 6-dehydrogenase (EC 1.1.1.22), encoded by WP_076671940.1.
- D-Fructose 6-phosphate + L-Glutamine -> D-Glucosamine 6-phosphate + L-Glutamate in the cytosol. Glutamine-fructose-6-phosphate transaminase (EC 2.6.1.16), encoded by WP_076668546.1.
- D-Glucosamine 1-phosphate <-> D-Glucosamine 6-phosphate in the cytosol. Phosphoglucosamine mutase (EC 5.4.2.10), no gene assigned.
- D-Glutamate <-> L-Glutamate in the cytosol. Glutamate racemase (EC 5.1.1.3), encoded by WP_076667430.1.
- H2O + 1D-myo-Inositol 1-phosphate -> Myo-Inositol + Phosphate in the cytosol. Myo-inositol 1-phosphatase (EC 3.1.3.25), encoded by WP_076668332.1.
- DTDP-4-dehydro-6-deoxy-L-mannose + H+ + NADPH -> DTDP-L-rhamnose + NADP+ in the cytosol. DTDP-4-dehydrorhamnose reductase (EC 1.1.1.133), encoded by WP_076669394.1.
- H2O + Undecaprenyl diphosphate -> H+ + Phosphate + Undecaprenyl phosphate in the cytosol. Undecaprenyl-diphosphatase, encoded by WP_076665784.1 or WP_076666215.1 or WP_076666848.1.
- Undecaprenyl phosphate + Uridine 5''-diphospho-{beta}-4-deoxy-4-amino-L-arabinose -> Undecaprenyl phosphate-4-amino-4-deoxy-L-arabinose + UDP in the cytosol. Undecaprenyl phosphate 4-amino-4-deoxy L-arabinose synthase, encoded by WP_076667498.1.
- H2O + Undecaprenyl diphosphate -> H+ + Phosphate + Undecaprenyl phosphate in the extracellular space. Undecaprenyl-diphosphatase (periplasm), encoded by WP_076665784.1.
- GDP-D-mannose + H2O -> GMP + 2 H+ + D-Mannose 1-phosphate in the cytosol. GDP-mannose phyrophosphatase (EC 3.6.1.21), no gene assigned.
- GDP + H+ + D-Mannose 1-phosphate -> GDP-D-mannose + Phosphate in the cytosol. Mannose-1-phosphate guanylyltransferase (GDP) (EC 2.7.7.22), encoded by WP_076665538.1 or WP_076669436.1.